PHAs Metabolism in Jannaschia rubra CECT 5088
Subsystem of EMBL GEMs Jannaschia rubra CECT 5088, a genome-scale metabolic model of Jannaschia rubra CECT 5088. It holds 24 reactions and 2 genes.
The model file names no subsystems; reactions are grouped by the subsystem or pathway that their identifiers have in BiGG, VMH, KEGG or MetaCyc, so a group may be only a fragment of its pathway.

1. 3 Hydroxyacyl ACPCoA Transacylase (3HAACOAT100)
   (R)-3-Hydroxydecanoyl-[acyl-carrier protein] + Coenzyme A <=> Acyl carrier protein + (R)-Hydroxydecanoyl-CoA  (cytosol)

2. 3 Hydroxyacyl ACPCoA Transacylase (3HAACOAT120)
   (R)-3-Hydroxydodecanoyl-[acyl-carrier protein] + Coenzyme A <=> Acyl carrier protein + (R)-3-Hydroxydodecanoyl-CoA  (cytosol)

3. 3 Hydroxyacyl ACPCoA Transacylase (3HAACOAT140)
   (R)-3-Hydroxytetradecanoyl-[acyl-carrier protein] + Coenzyme A <=> Acyl carrier protein + (R)-3-hydroxytetradecanoyl-coa  (cytosol)

4. 3 Hydroxyacyl ACPCoA Transacylase (3HAACOAT60)
   (R)-3-Hydroxyhexanoyl-[acyl-carrier protein] + Coenzyme A <=> Acyl carrier protein + (R)-Hydroxyhexanoyl-CoA  (cytosol)

5. 3 Hydroxyacyl ACPCoA Transacylase (3HAACOAT80)
   (R)-3-Hydroxyoctanoyl-[acyl-carrier protein] + Coenzyme A <=> Acyl carrier protein + (R)-Hydroxyoctanoyl-CoA  (cytosol)

6. PHAPC80
   (R)-Hydroxyoctanoyl-CoA + Medium-chain length Polyhydroxyalkanoate growing. => Coenzyme A + C8:0-Medium-chain length Polyhydroxyalkanoate.  (cytosol)
   Genes: WP_074962612.1

7. DPHAPC80
   Coenzyme A + C8:0-Medium-chain length Polyhydroxyalkanoate. => (R)-Hydroxyoctanoyl-CoA + Medium-chain length Polyhydroxyalkanoate growing.  (cytosol)

8. 3R  3 Hydroxyacyl CoANADP oxidoreductase (RHACOAR80), EC 1.1.1.36
   3-Oxooctanoyl-CoA + H+ + Nicotinamide adenine dinucleotide phosphate - reduced <=> Nicotinamide adenine dinucleotide phosphate + (R)-Hydroxyoctanoyl-CoA  (cytosol)
   Genes: WP_055683629.1

9. PHAPC100
   (R)-Hydroxydecanoyl-CoA + Medium-chain length Polyhydroxyalkanoate growing. => Coenzyme A + C10:0-Medium-chain length Polyhydroxyalkanoate.  (cytosol)
   Genes: WP_074962612.1

10. DPHAPC100
   Coenzyme A + C10:0-Medium-chain length Polyhydroxyalkanoate. => (R)-Hydroxydecanoyl-CoA + Medium-chain length Polyhydroxyalkanoate growing.  (cytosol)

11. 3R  3 Hydroxyacyl CoANADP oxidoreductase (RHACOAR100), EC 1.1.1.36
   3-Oxodecanoyl-CoA + H+ + Nicotinamide adenine dinucleotide phosphate - reduced <=> Nicotinamide adenine dinucleotide phosphate + (R)-Hydroxydecanoyl-CoA  (cytosol)
   Genes: WP_055683629.1

12. PHAPC120
   (R)-3-Hydroxydodecanoyl-CoA + Medium-chain length Polyhydroxyalkanoate growing. => Coenzyme A + C12:0-Medium-chain length Polyhydroxyalkanoate.  (cytosol)
   Genes: WP_074962612.1

13. DPHAPC120
   Coenzyme A + C12:0-Medium-chain length Polyhydroxyalkanoate. => (R)-3-Hydroxydodecanoyl-CoA + Medium-chain length Polyhydroxyalkanoate growing.  (cytosol)

14. R  Hydroxyacyl CoANADP oxidoreductase (RHACOAR120)
   3-Oxododecanoyl-CoA + H+ + Nicotinamide adenine dinucleotide phosphate - reduced <=> Nicotinamide adenine dinucleotide phosphate + (R)-3-Hydroxydodecanoyl-CoA  (cytosol)
   Genes: WP_055683629.1

15. PHAPC121
   (R)-Hydroxydodecanoyl-5-en-CoA + Medium-chain length Polyhydroxyalkanoate growing. => Coenzyme A + C12:1-Medium-chain length Polyhydroxyalkanoate.  (cytosol)
   Genes: WP_074962612.1

16. DPHAPC121
   Coenzyme A + C12:1-Medium-chain length Polyhydroxyalkanoate. => (R)-Hydroxydodecanoyl-5-en-CoA + Medium-chain length Polyhydroxyalkanoate growing.  (cytosol)

17. PHAPC140
   (R)-3-hydroxytetradecanoyl-coa + Medium-chain length Polyhydroxyalkanoate growing. => Coenzyme A + C14:0-Medium-chain length Polyhydroxyalkanoate.  (cytosol)
   Genes: WP_074962612.1

18. DPHAPC140
   Coenzyme A + C14:0-Medium-chain length Polyhydroxyalkanoate. => (R)-3-hydroxytetradecanoyl-coa + Medium-chain length Polyhydroxyalkanoate growing.  (cytosol)

19. 3R  3 Hydroxyacyl CoANADP oxidoreductase (RHACOAR140), EC 1.1.1.36
   3-Oxotetradecanoyl-CoA + H+ + Nicotinamide adenine dinucleotide phosphate - reduced <=> Nicotinamide adenine dinucleotide phosphate + (R)-3-hydroxytetradecanoyl-coa  (cytosol)
   Genes: WP_055683629.1

20. PHAPC141
   (R)-3-hydroxy-cis-myristol-7-eoyl-CoA + Medium-chain length Polyhydroxyalkanoate growing. => Coenzyme A + C14:1-Medium-chain length Polyhydroxyalkanoate.  (cytosol)
   Genes: WP_074962612.1

21. DPHAPC141
   Coenzyme A + C14:1-Medium-chain length Polyhydroxyalkanoate. => (R)-3-hydroxy-cis-myristol-7-eoyl-CoA + Medium-chain length Polyhydroxyalkanoate growing.  (cytosol)

22. PHAPC60
   (R)-Hydroxyhexanoyl-CoA + Medium-chain length Polyhydroxyalkanoate growing. => Coenzyme A + C6:0-Medium-chain length Polyhydroxyalkanoate  (cytosol)
   Genes: WP_074962612.1

23. DPHAPC60
   Coenzyme A + C6:0-Medium-chain length Polyhydroxyalkanoate => (R)-Hydroxyhexanoyl-CoA + Medium-chain length Polyhydroxyalkanoate growing.  (cytosol)

24. 3R  3 Hydroxyacyl CoANADP oxidoreductase (RHACOAR60), EC 1.1.1.36
   3-Oxohexanoyl-CoA + H+ + Nicotinamide adenine dinucleotide phosphate - reduced <=> Nicotinamide adenine dinucleotide phosphate + (R)-Hydroxyhexanoyl-CoA  (cytosol)
   Genes: WP_055683629.1

Genes: WP_074962612.1, WP_055683629.1